Organism: Putridiphycobacter roseus. Proteins placed by automatic annotation (unreviewed entries).

Sub-pathway: N(2)-acetyl-L-ornithine from L-glutamate
Step 2 of 4: acetylglutamate kinase (EC 2.7.2.8). Genes: argB (DNU06_07480, A0A2W1NPV4)
  N-acetyl-L-glutamate + ATP = N-acetyl-L-glutamyl 5-phosphate + ADP [RHEA:14629]
Step 3 of 4: N-acetyl-gamma-glutamyl-phosphate reductase (EC 1.2.1.38). Genes: argC (DNU06_07495, A0A2W1NE15)
  N-acetyl-L-glutamate 5-semialdehyde + phosphate + NADP(+) = N-acetyl-L-glutamyl 5-phosphate + NADPH + H(+) [RHEA:21588]

Sub-pathway: carbamoyl phosphate from bicarbonate
Step 1 of 1: carbamoyl-phosphate synthase (glutamine-hydrolyzing) (EC 6.3.5.5). Genes: carA (DNU06_00585, A0A2W1NFU6)
  hydrogencarbonate + L-glutamine + 2 ATP + H2O = carbamoyl phosphate + L-glutamate + 2 ADP + phosphate + 2 H(+) [RHEA:18633]
  L-glutamine + H2O = L-glutamate + NH4(+) [RHEA:15889]

Sub-pathway: L-arginine from L-ornithine and carbamoyl phosphate
Step 3 of 3: argininosuccinate lyase (EC 4.3.2.1). Genes: argH (DNU06_07470, A0A2W1N2A4)
  2-(N(omega)-L-arginino)succinate = fumarate + L-arginine [RHEA:24020]

Not placed at a step:
Member: N-succinylornithine carbamoyltransferase (EC 2.1.3.11). Genes: argF' (DNU06_07485, A0A2W1NEY3)
  N(2)-succinyl-L-ornithine + carbamoyl phosphate = N(2)-succinyl-L-citrulline + phosphate + H(+) [RHEA:25884]
Other members. Genes: argG (DNU06_07500, A0A2W1NIB4)

Pathway: L-arginine biosynthesis (amino-acid biosynthesis) in Putridiphycobacter roseus.
